Organism: Kushneria phyllosphaerae. Proteins placed by automatic annotation (unreviewed entries).

Sub-pathway: L-leucine from 3-methyl-2-oxobutanoate
Step 1 of 4: 2-isopropylmalate synthase (EC 2.3.3.13). Genes: leuA (KSP9073_01344, A0A2R8CKD0)
  3-methyl-2-oxobutanoate + acetyl-CoA + H2O = (2S)-2-isopropylmalate + CoA + H(+) [RHEA:21524]
Step 2 of 4: 3-isopropylmalate dehydratase (EC 4.2.1.33). Genes: leuD_1 (KSP9073_00561, A0A2R8CI52), leuC1 (KSP9073_00562, A0A2R8CI58), leuC (KSP9073_01308, A0A2R8CKC9), leuD_2 (KSP9073_01307, A0A2R8CKF6)
  (2R,3S)-3-isopropylmalate = (2S)-2-isopropylmalate [RHEA:32287]
Step 3 of 4: 3-isopropylmalate dehydrogenase (EC 1.1.1.85). Genes: leuB (KSP9073_01305, A0A2R8CK78)
  (2R,3S)-3-isopropylmalate + NAD(+) = 4-methyl-2-oxopentanoate + CO2 + NADH [RHEA:32271]
Step 4 of 4: branched-chain-amino-acid transaminase (EC 2.6.1.42). Genes: ilvE (KSP9073_03401, A0A2R8CR22)
  L-isoleucine + 2-oxoglutarate = (S)-3-methyl-2-oxopentanoate + L-glutamate [RHEA:24801]
  L-leucine + 2-oxoglutarate = 4-methyl-2-oxopentanoate + L-glutamate [RHEA:18321]
  L-valine + 2-oxoglutarate = 3-methyl-2-oxobutanoate + L-glutamate [RHEA:24813]

Pathway: L-leucine biosynthesis (amino-acid biosynthesis) in Kushneria phyllosphaerae.
